Propanoate metabolism in Bifidobacterium adolescentis ERR1203960
Subsystem of AGORA2 Bifidobacterium adolescentis ERR1203960, a genome-scale metabolic model of Bifidobacterium adolescentis ERR1203960, version 2.01. It holds 5 reactions and 8 genes.

1. Acetoacetyl Coenzyme A:Acetate Coa-Transferase (AACOAT), EC 6.2.1.16
   Acetoacetate + ATP + CoA => Acetoacetyl-CoA + AMP + Diphosphate  (cytosol)
   Genes: (ERR1203960.contigs.RAST.CDS.1285 or ERR1203960.contigs.RAST.CDS.1280 or ERR1203960.contigs.RAST.CDS.367 or ERR1203960.contigs.RAST.CDS.1227) and unknown gene

2. 2-Methylisocitrate Dehydratase (MICITDr), EC 4.2.1.99
   (Z)-but-2-ene-1,2,3-tricarboxylate + H2O <=> (2S,3R)-3-hydroxybutane-1,2,3-tricarboxylate  (cytosol)
   Genes: ERR1203960.contigs.RAST.CDS.1661

3. 2-Oxobutanoate formate lyase (OBTFL), EC 2.3.1.54
   2-Oxobutanoate + CoA => Formate + Propanoyl-CoA  (cytosol)
   Genes: ERR1203960.contigs.RAST.CDS.1531

4. Phosphate acetyltransferase (PTA2), EC 2.3.1.8
   phosphate + Propanoyl-CoA => CoA + Propanoyl phosphate  (cytosol)
   Genes: ERR1203960.contigs.RAST.CDS.1187

5. Propionate kinase (PPAKr), EC 2.7.2.1
   ADP + Propanoyl phosphate <=> ATP + Propionate  (cytosol)
   Genes: ERR1203960.contigs.RAST.CDS.1188